Heme O biosynthesis in Paracellulophaga baltica

Class: Porphyrin-containing compound metabolism. Proteins placed by automatic annotation (unreviewed entries).

Sub-pathway: heme O from protoheme
Step 1 of 1: heme o synthase (EC 2.5.1.141). Genes: ctaB (SAMN04487992_101205, A0A1G7CXL4)
  heme b + (2E,6E)-farnesyl diphosphate + H2O = Fe(II)-heme o + diphosphate [RHEA:28070]
